A KEGG organism pathway
Organism: Argopecten irradians (bay scallop) (Eukaryotes > Animals > other Protostomes > Mollusks)
Genes are placed on KEGG's reference pathway by orthology. The organism may not use every step.

Genes:
138314869: beta-galactosidase-like isoform X1 [K12309; EC 3.2.1.23]
138314870: beta-galactosidase-like isoform X1 [K12309; EC 3.2.1.23]
138314871: LOW QUALITY PROTEIN: beta-galactosidase-like [K12309; EC 3.2.1.23]
138305828: beta-hexosaminidase-like [K12373; EC 3.2.1.52]
138311666: beta-hexosaminidase subunit beta-like [K12373; EC 3.2.1.52]
138315351: uncharacterized protein [K12373; EC 3.2.1.52]
138315604: beta-hexosaminidase subunit alpha-like [K12373; EC 3.2.1.52]
138315606: beta-hexosaminidase subunit beta-like [K12373; EC 3.2.1.52]
138315929: beta-hexosaminidase subunit beta-like [K12373; EC 3.2.1.52]
138329665: beta-hexosaminidase subunit beta-like [K12373; EC 3.2.1.52]
138333884: beta-hexosaminidase subunit alpha-like isoform X1 [K12373; EC 3.2.1.52]
138334322: beta-hexosaminidase subunit beta-like isoform X1 [K12373; EC 3.2.1.52]
138325715: hexosaminidase D-like [K14459; EC 3.2.1.52]
138334990: uncharacterized protein [K14459; EC 3.2.1.52]
138335925: alpha-mannosidase 2C1-like [K01191; EC 3.2.1.24]
138323895: lysosomal alpha-mannosidase-like [K12311; EC 3.2.1.24]
138323898: lysosomal alpha-mannosidase-like [K12311; EC 3.2.1.24]
138320486: beta-mannosidase-like isoform X1 [K01192; EC 3.2.1.25]
138323811: cytosolic endo-beta-N-acetylglucosaminidase-like [K01227; EC 3.2.1.96]
138315634: alpha-L-fucosidase-like [K01206; EC 3.2.1.51]
138323131: alpha-L-fucosidase-like [K01206; EC 3.2.1.51]
138323142: tissue alpha-L-fucosidase-like [K01206; EC 3.2.1.51]
138323143: alpha-L-fucosidase-like [K01206; EC 3.2.1.51]
138323658: alpha-L-fucosidase-like [K01206; EC 3.2.1.51]
138324016: alpha-L-fucosidase-like [K01206; EC 3.2.1.51]
138324018: alpha-L-fucosidase-like [K01206; EC 3.2.1.51]
138336293: alpha-L-fucosidase-like isoform X1 [K01206; EC 3.2.1.51]
138327545: N(4)-(Beta-N-acetylglucosaminyl)-L-asparaginase- like isoform X1 [K01444; EC 3.5.1.26]
138333624: N(4)-(Beta-N-acetylglucosaminyl)-L-asparaginase- like [K01444; EC 3.5.1.26]
138333455: lysosomal acid glucosylceramidase-like [K01201; EC 3.2.1.45]
138333849: non-lysosomal glucosylceramidase-like isoform X1 [K17108; EC 3.2.1.45]

This pathway is Other glycan degradation - Argopecten irradians (bay scallop).
KEGG pathway airr00511
Class: Metabolism > Glycan biosynthesis and metabolism
